Pathway: Propanoate metabolism - Clostridium manihotivorum
KEGG pathway cmah00640
Organism: Clostridium manihotivorum (Prokaryotes > Bacteria > Clostridia > Clostridium)
Genes are placed on KEGG's reference pathway by orthology. The organism may not use every step.
Class: Metabolism > Carbohydrate metabolism

## Reactions
- Propanoyl-CoA <=> Propenoyl-CoA. Electron-transferring flavoprotein + Propanoyl-CoA <=> Reduced electron-transferring flavoprotein + Propenoyl-CoA (R04432, EC 1.3.8.1). Catalysed by butyryl-CoA dehydrogenase: C1I91_05410.
- (Z)-But-2-ene-1,2,3-tricarboxylate <=> (2S,3R)-3-Hydroxybutane-1,2,3-tricarboxylate. (2S,3R)-3-Hydroxybutane-1,2,3-tricarboxylate <=> (Z)-But-2-ene-1,2,3-tricarboxylate + H2O (R04425, EC 4.2.1.99). Catalysed by aconitate hydratase A / 2-methylisocitrate dehydratase: C1I91_22440.
- Propanoyl phosphate <=> Propanoyl-CoA. Propanoyl-CoA + Orthophosphate <=> Propanoyl phosphate + CoA (R00921, EC 2.3.1.8). Catalysed by phosphate acetyltransferase: C1I91_17235.
- 2-Oxobutanoate <=> Propanoyl-CoA. 2-Oxobutanoate + CoA <=> Propanoyl-CoA + Formate (R06987, EC 2.3.1.54). Catalysed by formate C-acetyltransferase: C1I91_20850.
- Propanoate <=> Propanoyl phosphate. ATP + Propanoate <=> ADP + Propanoyl phosphate (R01353, EC 2.7.2.1). Catalysed by acetate kinase: C1I91_17230.
- Acetyl-CoA => Malonyl-CoA. ATP + Acetyl-CoA + HCO3- <=> ADP + Orthophosphate + Malonyl-CoA (R00742, EC 6.4.1.2). Catalysed by acetyl-CoA carboxylase, biotin carboxylase subunit: accC (C1I91_22520); acetyl-CoA carboxylase carboxyl transferase subunit alpha: C1I91_22510; acetyl-CoA carboxylase carboxyl transferase subunit beta: C1I91_22515; acetyl-CoA carboxylase biotin carboxyl carrier protein: accB (C1I91_22530).
- 2-Hydroxybutanoic acid <=> 2-Oxobutanoate. 2-Hydroxybutanoic acid + NAD+ <=> 2-Oxobutanoate + NADH + H+ (R01000, EC 1.1.1.27). Catalysed by L-lactate dehydrogenase: C1I91_20820, C1I91_27220.
- Glycerone phosphate => Methylglyoxal. Glycerone phosphate <=> Methylglyoxal + Orthophosphate (R01016, EC 4.2.3.3). Catalysed by methylglyoxal synthase: mgsA (C1I91_07590).
- Propane-1,2-diol <=> (S)-Lactaldehyde. Propane-1,2-diol + NAD+ <=> (S)-Lactaldehyde + NADH + H+ (R02257, EC 1.1.1.77). Catalysed by lactaldehyde reductase: C1I91_22770, C1I91_22790.
- (S)-Lactaldehyde <=> Methylglyoxal. (S)-Lactaldehyde + NADP+ <=> Methylglyoxal + NADPH + H+ (R02260, EC 1.1.1.283). Catalysed by methylglyoxal/glyoxal reductase: C1I91_23070.
- Propanal => Propanoyl-CoA. Propanal + NAD+ + CoA <=> Propanoyl-CoA + NADH + H+ (R09097, EC 1.2.1.87). Catalysed by propionaldehyde dehydrogenase: C1I91_22750.

## Compounds on the reference map, across all species
Acetyl-CoA; Succinate; Thiamin diphosphate; Malonyl-CoA; Succinyl-CoA; beta-Alanine; Propanoyl-CoA; 2-Oxobutanoate; Glycerone phosphate; Propanoate; (S)-Lactate; 3-Oxopropanoate; (S)-Lactaldehyde; Propanal; Acrylic acid; Methylglyoxal; Propane-1,2-diol; (S)-Methylmalonyl-CoA; Propynoate; Lactoyl-CoA; Propenoyl-CoA; 3-Hydroxypropanoate; (R)-Methylmalonyl-CoA; Methylmalonate; 2-Methylcitrate; beta-Alanyl-CoA; Propanoyl phosphate; (Z)-But-2-ene-1,2,3-tricarboxylate; (2S,3R)-3-Hydroxybutane-1,2,3-tricarboxylate; Hydroxyacetone; 3-Hydroxypropionyl-CoA; Propane-1-ol; Propionyladenylate; 2-Hydroxybutanoic acid; 3-Oxopropionyl-CoA; (S)-Methylmalonate semialdehyde; Enzyme N6-(lipoyl)lysine; Enzyme N6-(dihydrolipoyl)lysine; 2-(alpha-Hydroxypropyl)thiamine diphosphate; Enzyme N6-(S-propyldihydrolipoyl)lysine; 2-Methyl-trans-aconitate

## Related pathways
- Glycolysis / Gluconeogenesis; Citrate cycle (TCA cycle); Glycine, serine and threonine metabolism; Cysteine and methionine metabolism; Valine, leucine and isoleucine degradation; beta-Alanine metabolism; Pyruvate metabolism; C5-Branched dibasic acid metabolism; Pantothenate and CoA biosynthesis
